# Solute transport > primary active transport > VHP PPase family

Organism: Anthoceros agrestis
Source: MapMan bin assignment (PLAZA 5.0)

Solute transport > primary active transport > VHP PPase family > proton-translocating pyrophosphatase (VHP1) (3):
- AagrBONN_evm.TU.Sc2ySwM_327.4
- AagrBONN_evm.TU.Sc2ySwM_228.1293
- AagrBONN_evm.TU.Sc2ySwM_344.3141

Solute transport > primary active transport > VHP PPase family > proton-translocating pyrophosphatase (VHP2) (1):
- AagrBONN_evm.TU.Sc2ySwM_228.3551

Identifier: 24.1.4
Parent bin: Solute transport > primary active transport
Child terms with annotated genes: Solute transport > primary active transport > VHP PPase family > proton-translocating pyrophosphatase (VHP1) (3); Solute transport > primary active transport > VHP PPase family > proton-translocating pyrophosphatase (VHP2) (1)
